One subsystem of 159836.3 (emmamglass/ProbioticsAndWomensHealth), a genome-scale metabolic model of Megasphaera hominis: 4 reactions and 9 genes.
The model file names no subsystems; reactions are grouped by the subsystem or pathway that their identifiers have in BiGG, VMH, KEGG or MetaCyc, so a group may be only a fragment of its pathway.
Gene identifiers with a prefix, such as sld:T261_0279, appear to be sequence matches in KEGG and can belong to other species.

- Glucurone + 2 H2O + NAD <-> D-Glucarate + NADH + 3 H+ in the cytosol. D-Glucuronolactone:NAD+ oxidoreductase (EC 1.2.1.3), encoded by sld:T261_0279 or med:MELS_1156.
- L-Gulonolactone + H2O <-> Gulonate + H+ in the cytosol. L-Gulono-1,4-lactone lactonohydrolase (EC 3.1.1.17, 3.1.1.25), encoded by hhy:Halhy_0725.
- L-Galactose + NAD <-> L-Galactono-1,4-lactone + NADH + H+ in the cytosol. L-Galactose:Nad+ 1-Oxidoreductase (EC 1.1.1.122, 1.1.1.316), encoded by pbk:Back11_08380 or mph:MLP_07540 or cohn:KCTCHS21_21120.
- L-Ascorbate 6-phosphate + H2O <-> 3-keto-L-gulonate-6-phosphate in the cytosol. L-ascorbate 6-phosphate lactonase (EC 3.1.1.-), encoded by jeu:BJP62_12005 or pvo:PVOR_27080 or meg:DKB62_02215.

Subsystem: Ascorbate and aldarate metabolism